EMBL GEMs Sporomusa acidovorans Mol: Central Metabolism
Organism: Sporomusa acidovorans Mol
10 reactions and 20 genes.
The model file names no subsystems; reactions are grouped by the subsystem or pathway that their identifiers have in BiGG, VMH, KEGG or MetaCyc, so a group may be only a fragment of its pathway.

reaction | equation | compartment | EC | gene rule | PMID
1,3-propanediol dehydrogenase | H+ + NADH + 3-Hydroxypropanal <=> NAD+ + 1,3-Propanediol | cytosol | 1.1.1.202 | WP_093796599.1 or WP_093796979.1 or WP_093797534.1 | -
Gamma-hydroxybutyrate dehydrogenase (NADPH) | H+ + NADPH + Succinic semialdehyde <=> Gamma-hydroxybutyrate + NADP+ | cytosol | 1.1.1.-, 1.1.1. | WP_093794760.1 | -
3-oxoacid CoA-transferase (Succinyl-CoA: 4-hydroxybutanoate) | Gamma-hydroxybutyrate + Succinyl-CoA <=> Succinate + 4-Hydroxybutanoyl-CoA | cytosol | - | WP_093794999.1 | -
Fumarate reductase / succinate dehydrogenase (irreversible) (periplasmic, membrane potential dissipating) | Menaquinone 8 [cytosol] + Succinate [cytosol] + 2 H+ [periplasm] => Fumarate [cytosol] + 2 H+ [cytosol] + Menaquinol 8 [cytosol] | several | - | WP_093793840.1 and WP_093793841.1 and WP_093793953.1 | -
Isobutyryl-CoA mutase | Butanoyl-CoA <=> Isobutyryl-CoA | cytosol | 5.4.99.13 | WP_093794942.1 and WP_093796017.1 | -
Inositol 2-dehydrogenase | Myo-Inositol + NAD+ => H+ + NADH + 2-Inosose | cytosol | 1.1.1.18 | WP_093797693.1 | -
2-ketoglutarate ferredoxin oxidoreductase | 2-Oxoglutarate + CoA + Ferredoxin (oxidized form 4:2) => CO2 + H+ + Succinyl-CoA + Ferredoxin (reduced form 4:2) | cytosol | - | WP_093793856.1 and WP_093793857.1 and WP_093793858.1 and WP_093793859.1 | -
3-oxoacid CoA-transferase (Succinyl-CoA: acetoacetate) | Acetoacetate + Succinyl-CoA => Acetoacetyl-CoA + Succinate | cytosol | 2.8.3.5 | WP_093793186.1 or WP_093794999.1 or (WP_093792327.1 and WP_093793186.1) or (WP_093793186.1 and WP_093793190.1) | -
Pyruvate,phosphate dikinase. | ATP + Phosphate + Pyruvate => AMP + H+ + Phosphoenolpyruvate + Diphosphate | cytosol | 2.7.9.1 | WP_093798125.1 | -
Vinylacetyl-CoA Delta-isomerase | Vinylacetyl-CoA <=> Crotonoyl-CoA | cytosol | 5.3.3.3 | WP_093796971.1 | -

Genes: WP_093796599.1, WP_093796979.1, WP_093797534.1, WP_093793840.1, WP_093793841.1, WP_093793953.1, WP_093794760.1, WP_093794942.1, WP_093796017.1, WP_093797693.1, WP_093793186.1, WP_093794999.1, WP_093792327.1, WP_093793190.1, WP_093793856.1, WP_093793857.1, WP_093793858.1, WP_093793859.1, WP_093798125.1, WP_093796971.1